Organism: Xylanibacillus composti. Proteins placed by automatic annotation (unreviewed entries).

Sub-pathway: D-glyceraldehyde 3-phosphate and glycerone phosphate from D-glucose
Step 2 of 4: glucose-6-phosphate isomerase (EC 5.3.1.9). Genes: pgi (XYCOK13_30530, A0A8J4H3K5)
  alpha-D-glucose 6-phosphate = beta-D-fructose 6-phosphate [RHEA:11816]
Step 3 of 4: 6-phosphofructokinase (EC 2.7.1.11). Genes: pfkA (XYCOK13_10200, A0A8J4M263)
  beta-D-fructose 6-phosphate + ATP = beta-D-fructose 1,6-bisphosphate + ADP + H(+) [RHEA:16109]

Sub-pathway: D-glyceraldehyde 3-phosphate from glycerone phosphate
Step 1 of 1: triose-phosphate isomerase (EC 5.3.1.1). Genes: tpiA (XYCOK13_18210, A0A8J4H3U9)
  D-glyceraldehyde 3-phosphate = dihydroxyacetone phosphate [RHEA:18585]

Sub-pathway: pyruvate from D-glyceraldehyde 3-phosphate
Step 2 of 5: phosphoglycerate kinase (EC 2.7.2.3). Genes: pgk (XYCOK13_18200, A0A8J4H3R0)
  (2R)-3-phosphoglycerate + ATP = (2R)-3-phospho-glyceroyl phosphate + ADP [RHEA:14801]
Step 3 of 5: phosphoglycerate mutase (2,3-diphosphoglycerate-dependent) (EC 5.4.2.11); phosphoglycerate mutase (2,3-diphosphoglycerate-independent) (EC 5.4.2.12). Genes: gpmI (XYCOK13_18220, A0A8J4H139)
  (2R)-2-phosphoglycerate = (2R)-3-phosphoglycerate [RHEA:15901]
Step 4 of 5: phosphopyruvate hydratase (EC 4.2.1.11). Genes: eno (XYCOK13_18230, A0A8J4H171)
  (2R)-2-phosphoglycerate = phosphoenolpyruvate + H2O [RHEA:10164]
Step 5 of 5: pyruvate kinase (EC 2.7.1.40). Genes: pyk (XYCOK13_26810, A0A8J4H2N5)
  pyruvate + ATP = phosphoenolpyruvate + ADP + H(+) [RHEA:18157]

Pathway: glycolysis (carbohydrate degradation) in Xylanibacillus composti.
